3,4-dihydroxybenzoate biosynthesis in Actinomadura madurae

Class: Aromatic compound metabolism. Proteins placed by automatic annotation (unreviewed entries).

Sub-pathway: 3,4-dihydroxybenzoate from 3-dehydroquinate
Step 2 of 2: 3-dehydroshikimate dehydratase (EC 4.2.1.118). Genes: SAMN04489713_102460 (A0A1I5A550)
  3-dehydroshikimate = 3,4-dihydroxybenzoate + H2O [RHEA:24848]
